# Bacterial chemotaxis - Thioalkalivibrio versutus
KEGG pathway tvr02030
Organism: Thioalkalivibrio versutus (Prokaryotes > Bacteria > other Gammaproteobacteria > Thioalkalivibrio)
The steps and any description are KEGG's general ones. This genome's genes are matched to them by orthology.
Class: Cellular Processes > Cell motility

## Interactions and regulation (reference wiring, genes placed by orthology)
Key: -> activation, -| inhibition, => induced expression, =| repressed expression, --- binding, -+- dissociation, ..> indirect effect, -/- lost interaction, ... state change.
TVD_00645 [cheA]/TVD_06350 [cheA] -> TVD_00650 [cheY]/TVD_06340 [cheY]; TVD_00615 [cheB]/TVD_06355 [cheB]/TVD_07710 [cheBR]; TVD_07920 [cheV] (phosphorylation)
TVD_00615 [cheB]/TVD_06355 [cheB]/TVD_07710 [cheBR] -> TVD_00610 [mcp] group (TVD_00610 [mcp], TVD_00630 [mcp], TVD_00665 [mcp], TVD_03890 [mcp], TVD_05310 [mcp], TVD_06925 [mcp], TVD_08960 [mcp], TVD_13335 [mcp]); TVD_09725 [aer] (demethylation, inhibition)
TVD_09725 [aer] -> the complex of TVD_00640 [cheW]/TVD_06375 [cheW]/TVD_06380 [cheW] + TVD_00645 [cheA]/TVD_06350 [cheA]
TVD_00610 [mcp] group -> the complex of TVD_00640 [cheW]/TVD_06375 [cheW]/TVD_06380 [cheW] + TVD_00645 [cheA]/TVD_06350 [cheA]
TVD_00650 [cheY]/TVD_06340 [cheY] ..> the complex of TVD_06290 [fliN] + TVD_06285 [fliM] + TVD_06255 [fliG]
the complex of TVD_06290 [fliN] + TVD_06285 [fliM] + TVD_06255 [fliG] ..> the complex of motC/TVD_06870 [motA]/TVD_09735 [motA] + TVD_06365 [motB]/TVD_06875 [motB]/TVD_09740 [motB]
TVD_00620 [cheD] -> TVD_00610 [mcp] group; TVD_09725 [aer]
TVD_00625 [cheR]/TVD_07915 [cheR]/TVD_07710 [cheBR] -> TVD_00610 [mcp] group; TVD_09725 [aer] (methylation, inhibition)
TVD_06345 [cheZ] -| TVD_00650 [cheY]/TVD_06340 [cheY] (dephosphorylation)
TVD_06290 [fliN] -| TVD_00650 [cheY]/TVD_06340 [cheY] (dephosphorylation)

## Genes
TVD_00610: hypothetical protein [K03406]
TVD_00630: chemotaxis protein [K03406]
TVD_00665: chemotaxis protein [K03406]
TVD_03890: chemotaxis protein [K03406]
TVD_05310: chemotaxis protein [K03406]
TVD_06925: hypothetical protein [K03406]
TVD_08960: chemotaxis protein [K03406]
TVD_13335: hypothetical protein [K03406]
TVD_09725: chemotaxis protein [K03776]
TVD_00645: chemotaxis protein [K03407; EC 2.7.13.3]
TVD_06350: chemotaxis protein CheA [K03407; EC 2.7.13.3]
TVD_00640: chemotaxis protein CheW [K03408]
TVD_06375: chemotaxis protein CheW [K03408]
TVD_06380: chemotaxis protein CheW [K03408]
TVD_00650: Fis family transcriptional regulator [K03413]
TVD_06340: histidine kinase [K03413]
TVD_06345: chemotaxis protein CheZ [K03414]
TVD_00615: chemotaxis protein [K03412; EC 3.1.1.61, 3.5.1.44]
TVD_06355: chemotaxis protein CheY [K03412; EC 3.1.1.61, 3.5.1.44]
TVD_07710: chemotaxis protein CheB [K13924; EC 2.1.1.80, 3.1.1.61]
TVD_07920: chemotaxis protein CheW [K03415]
TVD_00620: chemotaxis protein CheD [K03411; EC 3.5.1.44]
TVD_00625: chemotaxis protein CheR [K00575; EC 2.1.1.80]
TVD_07915: chemotaxis protein [K00575; EC 2.1.1.80]
TVD_06255: flagellar motor switch protein FliG [K02410]
TVD_06285: flagellar motor switch protein FliM [K02416]
TVD_06290: flagellar motor switch protein FliN [K02417]
motC (TVD_06360): flagellar motor protein [K02556]
TVD_06870: chemotaxis protein MotA [K02556]
TVD_09735: flagellar motor protein MotA [K02556]
TVD_06365: flagellar motor protein MotD [K02557]
TVD_06875: flagellar motor protein MotB [K02557]
TVD_09740: flagellar motor protein MotB [K02557]
